Dimethylallyl diphosphate biosynthesis in Allobosea vaviloviae

Class: Isoprenoid biosynthesis. Proteins placed by automatic annotation (unreviewed entries).

Sub-pathway: dimethylallyl diphosphate from (2E)-4-hydroxy-3-methylbutenyl diphosphate
Step 1 of 1: 4-hydroxy-3-methylbut-2-enyl diphosphate reductase (EC 1.17.7.4). Genes: ispH (AE618_01910, A0A0N0MD01)
  isopentenyl diphosphate + 2 oxidized [2Fe-2S]-[ferredoxin] + H2O = (2E)-4-hydroxy-3-methylbut-2-enyl diphosphate + 2 reduced [2Fe-2S]-[ferredoxin] + 2 H(+) [RHEA:24488]
  dimethylallyl diphosphate + 2 oxidized [2Fe-2S]-[ferredoxin] + H2O = (2E)-4-hydroxy-3-methylbut-2-enyl diphosphate + 2 reduced [2Fe-2S]-[ferredoxin] + 2 H(+) [RHEA:24825]
Step 1 of 1: 4-hydroxy-3-methylbut-2-enyl diphosphate reductase (EC 1.17.7.4). Genes: ispH (BHK69_10940, A0A1D7UAF6)
  dimethylallyl diphosphate + 2 oxidized [2Fe-2S]-[ferredoxin] + H2O = (2E)-4-hydroxy-3-methylbut-2-enyl diphosphate + 2 reduced [2Fe-2S]-[ferredoxin] + 2 H(+) [RHEA:24825]
  isopentenyl diphosphate + 2 oxidized [2Fe-2S]-[ferredoxin] + H2O = (2E)-4-hydroxy-3-methylbut-2-enyl diphosphate + 2 reduced [2Fe-2S]-[ferredoxin] + 2 H(+) [RHEA:24488]
